D-tagatose 6-phosphate degradation in Clostridium fungisolvens

Class: Carbohydrate metabolism. Proteins placed by automatic annotation (unreviewed entries).

Sub-pathway: D-glyceraldehyde 3-phosphate and glycerone phosphate from D-tagatose 6-phosphate
Step 1 of 2: tagatose-6-phosphate kinase (EC 2.7.1.144). Genes: rbsK (bsdtw1_01947, A0A6V8SH93), bsdtw1_04744 (A0A6V8SMN6)
  D-tagatofuranose 6-phosphate + ATP = D-tagatofuranose 1,6-bisphosphate + ADP + H(+) [RHEA:12420]
